LOC103321274 targets
Prunus mume, PlantRegMap

Method: promoter motif matches that lie in conserved elements or pass the FunTFBS conservation filter

Targets with a functional binding site (FunTFBS) (4):
LOC103318765, LOC103328470, LOC103328714, LOC103336421

Targets with a motif in a conserved element (71):
LOC103318583, LOC103318733, LOC103319219, LOC103319325, LOC103319497, LOC103319506, LOC103319512, LOC103319738, LOC103320065, LOC103320226, LOC103320362, LOC103320576, LOC103321509, LOC103323077, LOC103323322, LOC103324535, LOC103324580, LOC103327242, LOC103327303, LOC103327430, LOC103328651, LOC103328898, LOC103329883, LOC103331139, LOC103332064,
LOC103332109, LOC103333152, LOC103334664, LOC103335512, LOC103335522, LOC103335931, LOC103336755, LOC103337113, LOC103337232, LOC103337273, LOC103337355, LOC103337831, LOC103337910, LOC103338011, LOC103338342, LOC103338513, LOC103338652, LOC103338677, LOC103338953, LOC103339426, LOC103339539, LOC103340191, LOC103340903, LOC103340932, LOC103341305,
LOC103341377, LOC103341495, LOC103341798, LOC103341799, LOC103342019, LOC103342127, LOC103342406, LOC103342574, LOC103342609, LOC103342700, LOC103342772, LOC103343871, LOC103343898, LOC103344631, LOC107881442, LOC107881574, LOC107881732, ndhD, psbF, psbJ, psbL
